One subsystem of Gut microbiome atlas model msp_1262, a genome-scale metabolic model of unclassified Clostridiales 2 (metagenomic species pangenome msp_1262): 3 reactions.
The model file names no subsystems; reactions are grouped by the subsystem or pathway that their identifiers have in BiGG, VMH, KEGG or MetaCyc, so a group may be only a fragment of its pathway.

1. (S)-3-Hydroxybutanoyl-CoA hydro-lyase, EC 4.2.1.17
   (S)-3-Hydroxybutyryl-CoA ⇌ H2O + Crotonyl-CoA  (cytosol)

2. primary_alcohol:NAD+ oxidoreductase, EC 1.1.1.1, 1.1.1.71
   NADH + H+ + RCHO → NAD + 1-Alcohol  (cytosol)

3. Rubredoxin:NAD+ oxidoreductase, EC 1.18.1.1, 1.18.1.4
   NAD + Reduced rubredoxin ⇌ NADH + H+ + Oxidized rubredoxin  (cytosol)

Subsystem: Fatty Acid Degradation